A KEGG organism pathway
Organism: Sphingomonas suaedae (Prokaryotes > Bacteria > Alphaproteobacteria > Sphingomonas)
Genes are placed on KEGG's reference pathway by orthology. The organism may not use every step.

Reaction sequence 1 (genes listed for only part of it)
1) D-Glyceraldehyde 3-phosphate + Pyruvate <=> 1-Deoxy-D-xylulose 5-phosphate. Pyruvate + D-Glyceraldehyde 3-phosphate <=> 1-Deoxy-D-xylulose 5-phosphate + CO2 (R05636, EC 2.2.1.7). Catalysed by 1-deoxy-D-xylulose-5-phosphate synthase: FPZ54_11820.
2) 1-Deoxy-D-xylulose 5-phosphate => 2-C-Methyl-D-erythritol 4-phosphate. 2-C-Methyl-D-erythritol 4-phosphate + NADP+ <=> 1-Deoxy-D-xylulose 5-phosphate + NADPH + H+ (R05688, EC 1.1.1.267). Catalysed by 1-deoxy-D-xylulose-5-phosphate reductoisomerase: FPZ54_04930.
3) 2-C-Methyl-D-erythritol 4-phosphate => 4-(Cytidine 5'-diphospho)-2-C-methyl-D-erythritol. 2-C-Methyl-D-erythritol 4-phosphate + CTP <=> 4-(Cytidine 5'-diphospho)-2-C-methyl-D-erythritol + Diphosphate (R05633, EC 2.7.7.60). Catalysed by 2-C-methyl-D-erythritol 4-phosphate cytidylyltransferase / 2-C-methyl-D-erythritol 2,4-cyclodiphosphate synthase: FPZ54_04755.
4) 4-(Cytidine 5'-diphospho)-2-C-methyl-D-erythritol => 2-Phospho-4-(cytidine 5'-diphospho)-2-C-methyl-D-erythritol. 4-(Cytidine 5'-diphospho)-2-C-methyl-D-erythritol + ATP <=> 2-Phospho-4-(cytidine 5'-diphospho)-2-C-methyl-D-erythritol + ADP (R05634, EC 2.7.1.148). Catalysed by 4-diphosphocytidyl-2-C-methyl-D-erythritol kinase: FPZ54_05370.
5) 2-Phospho-4-(cytidine 5'-diphospho)-2-C-methyl-D-erythritol => 2-C-Methyl-D-erythritol 2,4-cyclodiphosphate. 2-Phospho-4-(cytidine 5'-diphospho)-2-C-methyl-D-erythritol <=> 2-C-Methyl-D-erythritol 2,4-cyclodiphosphate + CMP (R05637, EC 4.6.1.12). Catalysed by 2-C-methyl-D-erythritol 4-phosphate cytidylyltransferase / 2-C-methyl-D-erythritol 2,4-cyclodiphosphate synthase: FPZ54_04755.
6) 2-C-Methyl-D-erythritol 2,4-cyclodiphosphate => 1-Hydroxy-2-methyl-2-butenyl 4-diphosphate. 2-C-Methyl-D-erythritol 2,4-cyclodiphosphate + 2 Reduced ferredoxin <=> 1-Hydroxy-2-methyl-2-butenyl 4-diphosphate + H2O + 2 Oxidized ferredoxin (R08689, EC 1.17.7.1). Catalysed by (E)-4-hydroxy-3-methylbut-2-enyl-diphosphate synthase: ispG (FPZ54_10440). Alternatively: 1-Hydroxy-2-methyl-2-butenyl 4-diphosphate + H2O + Oxidized flavodoxin <=> 2-C-Methyl-D-erythritol 2,4-cyclodiphosphate + Reduced flavodoxin (R10859, EC 1.17.7.3). Catalysed by (E)-4-hydroxy-3-methylbut-2-enyl-diphosphate synthase: ispG.
7) 1-Hydroxy-2-methyl-2-butenyl 4-diphosphate => Isopentenyl diphosphate. 1-Hydroxy-2-methyl-2-butenyl 4-diphosphate + 2 Reduced ferredoxin + 2 H+ <=> Isopentenyl diphosphate + 2 Oxidized ferredoxin + H2O (R05884, EC 1.17.7.4). Catalysed by 4-hydroxy-3-methylbut-2-en-1-yl diphosphate reductase: ispH (FPZ54_09855).
8) Isopentenyl diphosphate <=> Dimethylallyl diphosphate. Reaction R01123. No gene is listed for this step.

Reaction sequence 2 (genes listed for only part of it)
1) Dimethylallyl diphosphate + Isopentenyl diphosphate => Geranyl diphosphate. Dimethylallyl diphosphate + Isopentenyl diphosphate <=> Diphosphate + Geranyl diphosphate (R01658, EC 2.5.1.1). Catalysed by farnesyl diphosphate synthase: FPZ54_08455.
2) Geranyl diphosphate + Isopentenyl diphosphate => trans,trans-Farnesyl diphosphate. Geranyl diphosphate + Isopentenyl diphosphate <=> Diphosphate + trans,trans-Farnesyl diphosphate (R02003, EC 2.5.1.10). Catalysed by farnesyl diphosphate synthase: FPZ54_08455.
3) trans,trans-Farnesyl diphosphate + Isopentenyl diphosphate => Geranylgeranyl diphosphate. Reaction R02061. No gene is listed for this step.

Further reactions
Acetyl-CoA <=> Acetoacetyl-CoA. 2 Acetyl-CoA <=> CoA + Acetoacetyl-CoA (R00238, EC 2.3.1.16, 2.3.1.9). Catalysed by acetyl-CoA C-acetyltransferase: FPZ54_08280, FPZ54_10825, FPZ54_11465; acetyl-CoA acyltransferase: FPZ54_14760, FPZ54_18705.
1-Hydroxy-2-methyl-2-butenyl 4-diphosphate => Dimethylallyl diphosphate. Dimethylallyl diphosphate + 2 Oxidized ferredoxin + H2O <=> 1-Hydroxy-2-methyl-2-butenyl 4-diphosphate + 2 Reduced ferredoxin + 2 H+ (R08210, EC 1.17.7.4). Catalysed by 4-hydroxy-3-methylbut-2-en-1-yl diphosphate reductase: ispH.
trans,trans-Farnesyl diphosphate => di-trans,poly-cis-Undecaprenyl diphosphate. trans,trans-Farnesyl diphosphate + 8 Isopentenyl diphosphate <=> di-trans,poly-cis-Undecaprenyl diphosphate + 8 Diphosphate (R06447, EC 2.5.1.31). Catalysed by undecaprenyl diphosphate synthase: FPZ54_04940.
trans,trans-Farnesyl diphosphate => all-trans-Octaprenyl diphosphate. trans,trans-Farnesyl diphosphate + 5 Isopentenyl diphosphate <=> all-trans-Octaprenyl diphosphate + 5 Diphosphate (R09248, EC 2.5.1.90). Catalysed by octaprenyl-diphosphate synthase: FPZ54_14945.

The pathway described above: Terpenoid backbone biosynthesis - Sphingomonas suaedae
KEGG pathway ssua00900
Class: Metabolism > Metabolism of terpenoids and polyketides

Terpenoids, also known as isoprenoids, are a large class of natural products consisting of isoprene (C5) units. There are two biosynthetic pathways, the mevalonate pathway and the non-mevalonate pathway or the MEP/DOXP pathway, for the terpenoid building blocks: isopentenyl diphosphate (IPP) and dimethylallyl diphosphate (DMAPP). The action of prenyltransferases then generates higher-order building blocks: geranyl diphosphate (GPP), farsenyl diphosphate (FPP), and geranylgeranyl diphosphate (GGPP), which are the precursors of monoterpenoids (C10), sesquiterpenoids (C15), and diterpenoids (C20), respectively. Condensation of these building blocks gives rise to the precursors of sterols (C30) and carotenoids (C40). The MEP/DOXP pathway is absent in higher animals and fungi, but in green plants the MEP/DOXP and mevalonate pathways co-exist in separate cellular compartments. The MEP/DOXP pathway, operating in the plastids, is responsible for the formation of essential oil monoterpenes and linalyl acetate, some sesquiterpenes, diterpenes, and carotenoids and phytol. The mevalonate pathway, operating in the cytosol, gives rise to triterpenes, sterols, and most sesquiterpenes.
